A KEGG organism pathway
Organism: Paenarthrobacter ureafaciens (Prokaryotes > Bacteria > Actinomycetota > Paenarthrobacter)
The steps and any description are KEGG's general ones. This genome's genes are matched to them by orthology.

Reactions:
  L-Glutamate => gamma-L-Glutamyl-L-cysteine. ATP + L-Glutamate + L-Cysteine <=> ADP + Orthophosphate + gamma-L-Glutamyl-L-cysteine (R00894, EC 6.3.2.2). Catalysed by glutamate---cysteine ligase / carboxylate-amine ligase: FV140_01390, FV140_15745, FV140_19085.
  5-Oxoproline => L-Glutamate. ATP + 5-Oxoproline + 2 H2O <=> ADP + Orthophosphate + L-Glutamate (R00251, EC 3.5.2.9). Catalysed by 5-oxoprolinase (ATP-hydrolysing) subunit A: FV140_00230, FV140_02160, pxpA (FV140_05760), FV140_20315; 5-oxoprolinase (ATP-hydrolysing) subunit C: FV140_20305.
  Glutathione => Cys-Gly + L-Glutamate. Glutathione + H2O <=> Cys-Gly + L-Glutamate (R00494, EC 3.4.19.13). Catalysed by gamma-glutamyltranspeptidase / glutathione hydrolase: ggt (FV140_18260).
  Cys-Gly => Glycine + L-Cysteine. Cys-Gly + H2O <=> L-Cysteine + Glycine (R00899, EC 3.4.11.1, 3.4.11.2). Catalysed by leucyl aminopeptidase: FV140_08635; aminopeptidase N: pepN (FV140_10790), pepN (FV140_12030).
  Glutathione + L-Amino acid => (5-L-Glutamyl)-L-amino acid + Cys-Gly. Glutathione + L-Amino acid <=> Cys-Gly + (5-L-Glutamyl)-L-amino acid (R01262, EC 2.3.2.2). Catalysed by gamma-glutamyltranspeptidase / glutathione hydrolase: ggt.
  R-S-Glutathione => R-S-Cysteinylglycine + L-Glutamate. R-S-Glutathione + H2O <=> R-S-Cysteinylglycine + L-Glutamate (R03916, EC 2.3.2.2). Catalysed by gamma-glutamyltranspeptidase / glutathione hydrolase: ggt.
  R-S-Cysteinylglycine => S-Substituted L-cysteine + Glycine. R-S-Cysteinylglycine + H2O <=> S-Substituted L-cysteine + Glycine (R04951, EC 3.4.11.1, 3.4.11.2). Catalysed by leucyl aminopeptidase: FV140_08635; aminopeptidase N: pepN.
  NADP+ => NADPH. Isocitrate + NADP+ <=> 2-Oxoglutarate + CO2 + NADPH + H+ (R00267, EC 1.1.1.42). Catalysed by isocitrate dehydrogenase: FV140_06075.
  NADP+ => NADPH. 6-Phospho-D-gluconate + NADP+ <=> D-Ribulose 5-phosphate + CO2 + NADPH + H+ (R01528, EC 1.1.1.44). Catalysed by 6-phosphogluconate dehydrogenase: gnd (FV140_00015), gndA (FV140_12195).
  NADP+ => NADPH. beta-D-Glucose 6-phosphate + NADP+ <=> D-Glucono-1,5-lactone 6-phosphate + NADPH + H+ (R02736, EC 1.1.1.363, 1.1.1.49). Catalysed by glucose-6-phosphate 1-dehydrogenase: FV140_10615, FV140_12855.

This pathway is Glutathione metabolism - Paenarthrobacter ureafaciens.
KEGG pathway pue00480
Class: Metabolism > Metabolism of other amino acids
